ecModel_batch (Yeast-Species-GEMs, ec_Schizosaccharomyces_pombe_GEM): Biosynthesis of secondary metabolites (part 4 of 6)
Organism: Schizosaccharomyces pombe
801 reactions and 237 genes.

421. dihydroxy-acid dehydratase (2,3-dihydroxy-3-methylbutanoate) (No1)
   (R)-2,3-dihydroxy-3-methylbutanoate [mitochondrion] + 1.1111e-05 prot_Q10318 [cytoplasm] => 3-methyl-2-oxobutanoate [mitochondrion] + H2O [mitochondrion]
   Genes: ILV3 [ILV3_SCHPO]

422. acetolactate synthase (No2)
   3.4507e-05 prot_P36620 [cytoplasm] + pmet_r_0097 [mitochondrion] => 2-acetyllactic acid [mitochondrion] + CO2 [mitochondrion]
   Genes: ILV2 [ILVB_SCHPO]

423. adenosine monophosphate deaminase (No1)
   AMP + H+ + H2O + 5.8492e-07 prot_P50998 => ammonium + IMP  (cytoplasm)
   Genes: AMD1 [AMPD_SCHPO]

424. adenylate kinase (arm)
   AMP + ATP => pmet_r_0148  (cytoplasm)
   Genes: FAP7 [KAD6_SCHPO] or ADK1 [KAD2_SCHPO]

425. adenylate kinase (No1)
   pmet_r_0148 + 5.5556e-06 prot_Q9UU88 => 2 ADP  (cytoplasm)
   Genes: FAP7 [KAD6_SCHPO]

426. adenylate kinase (No2)
   pmet_r_0148 + 5.5556e-06 prot_P33075 => 2 ADP  (cytoplasm)
   Genes: ADK1 [KAD2_SCHPO]

427. mitochondrial alcohol dehydrogenase (arm)
   acetaldehyde + H+ + NADH => pmet_r_0165  (mitochondrion)
   Genes: ADH4 [ADH4_SCHPO] or ADH3 [ADH_SCHPO]

428. mitochondrial alcohol dehydrogenase (No1)
   pmet_r_0165 [mitochondrion] + 9.8155e-07 prot_Q09669 [cytoplasm] => ethanol [mitochondrion] + NAD [mitochondrion]
   Genes: ADH4 [ADH4_SCHPO]

429. mitochondrial alcohol dehydrogenase (No2)
   pmet_r_0165 [mitochondrion] + 9.8155e-07 prot_P00332 [cytoplasm] => ethanol [mitochondrion] + NAD [mitochondrion]
   Genes: ADH3 [ADH_SCHPO]

430. aldehyde dehydrogenase (2-methylbutanol, NAD) (arm)
   2-methylbutanal + H+ + NADH => pmet_r_0167  (mitochondrion)
   Genes: ADH4 [ADH4_SCHPO] or ADH3 [ADH_SCHPO]

431. aldehyde dehydrogenase (2-methylbutanol, NAD) (No1)
   1.6876e-07 prot_Q09669 [cytoplasm] + pmet_r_0167 [mitochondrion] => 2-methylbutanol [mitochondrion] + NAD [mitochondrion]
   Genes: ADH4 [ADH4_SCHPO]

432. aldehyde dehydrogenase (2-methylbutanol, NAD) (No2)
   1.6876e-07 prot_P00332 [cytoplasm] + pmet_r_0167 [mitochondrion] => 2-methylbutanol [mitochondrion] + NAD [mitochondrion]
   Genes: ADH3 [ADH_SCHPO]

433. aldehyde dehydrogenase (2-phenylethanol, NAD) (No1)
   H+ + NADH + phenylacetaldehyde + 8.9606e-07 prot_O74540 => 2-phenylethanol + NAD  (cytoplasm)
   Genes: SFA1 [FADH2_SCHPO]

434. aldehyde dehydrogenase (2-phenylethanol, NAD) (arm)
   H+ + NADH + phenylacetaldehyde => pmet_r_0170  (mitochondrion)
   Genes: ADH4 [ADH4_SCHPO] or ADH3 [ADH_SCHPO]

435. aldehyde dehydrogenase (2-phenylethanol, NAD) (No1)
   1.6876e-07 prot_Q09669 [cytoplasm] + pmet_r_0170 [mitochondrion] => 2-phenylethanol [mitochondrion] + NAD [mitochondrion]
   Genes: ADH4 [ADH4_SCHPO]

436. aldehyde dehydrogenase (2-phenylethanol, NAD) (No2)
   1.6876e-07 prot_P00332 [cytoplasm] + pmet_r_0170 [mitochondrion] => 2-phenylethanol [mitochondrion] + NAD [mitochondrion]
   Genes: ADH3 [ADH_SCHPO]

437. aldehyde dehydrogenase (3-aminopropanal, NAD) (arm)
   3-aminopropanal + H2O + NAD => pmet_r_0172  (cytoplasm)
   Genes: ALD3 [YMR169C] or ALD2 [YLX7_SCHPO] or BADH_SCHPO

438. aldehyde dehydrogenase (3-aminopropanal, NAD) (No1)
   pmet_r_0172 + 2.2731e-06 prot_Q9URW9 => beta-alanine + 2 H+ + NADH  (cytoplasm)
   Genes: ALD2 [YLX7_SCHPO]

439. aldehyde dehydrogenase (3-aminopropanal, NAD) (No2)
   pmet_r_0172 + 6.5359e-05 prot_O59808 => beta-alanine + 2 H+ + NADH  (cytoplasm)
   Genes: BADH_SCHPO

440. aldehyde dehydrogenase (isoamyl alcohol, NAD) (arm)
   3-methylbutanal + H+ + NADH => pmet_r_0180  (mitochondrion)
   Genes: ADH4 [ADH4_SCHPO] or ADH3 [ADH_SCHPO]

441. aldehyde dehydrogenase (isoamyl alcohol, NAD) (No1)
   1.6876e-07 prot_Q09669 [cytoplasm] + pmet_r_0180 [mitochondrion] => isoamylol [mitochondrion] + NAD [mitochondrion]
   Genes: ADH4 [ADH4_SCHPO]

442. aldehyde dehydrogenase (isoamyl alcohol, NAD) (No2)
   1.6876e-07 prot_P00332 [cytoplasm] + pmet_r_0180 [mitochondrion] => isoamylol [mitochondrion] + NAD [mitochondrion]
   Genes: ADH3 [ADH_SCHPO]

443. aldehyde dehydrogenase (isobutyl alcohol, NAD) (arm)
   H+ + isobutyraldehyde + NADH => pmet_r_0183  (mitochondrion)
   Genes: ADH4 [ADH4_SCHPO] or ADH3 [ADH_SCHPO]

444. aldehyde dehydrogenase (isobutyl alcohol, NAD) (No1)
   1.6876e-07 prot_Q09669 [cytoplasm] + pmet_r_0183 [mitochondrion] => isobutanol [mitochondrion] + NAD [mitochondrion]
   Genes: ADH4 [ADH4_SCHPO]

445. aldehyde dehydrogenase (isobutyl alcohol, NAD) (No2)
   1.6876e-07 prot_P00332 [cytoplasm] + pmet_r_0183 [mitochondrion] => isobutanol [mitochondrion] + NAD [mitochondrion]
   Genes: ADH3 [ADH_SCHPO]

446. aldehyde dehydrogenase (phenylacetaldehyde, NAD) (No1)
   H2O + NAD + phenylacetaldehyde + 5.5556e-06 prot_Q9URW9 => 2 H+ + NADH + phenylacetic acid  (cytoplasm)
   Genes: ALD2 [YLX7_SCHPO]

447. aldehyde dehydrogenase (tryptophol, NAD) (arm)
   H+ + indol-3-ylacetaldehyde + NADH => pmet_r_0187  (mitochondrion)
   Genes: ADH4 [ADH4_SCHPO] or ADH3 [ADH_SCHPO]

448. aldehyde dehydrogenase (tryptophol, NAD) (No1)
   1.6876e-07 prot_Q09669 [cytoplasm] + pmet_r_0187 [mitochondrion] => NAD [mitochondrion] + tryptophol [mitochondrion]
   Genes: ADH4 [ADH4_SCHPO]

449. aldehyde dehydrogenase (tryptophol, NAD) (No2)
   1.6876e-07 prot_P00332 [cytoplasm] + pmet_r_0187 [mitochondrion] => NAD [mitochondrion] + tryptophol [mitochondrion]
   Genes: ADH3 [ADH_SCHPO]

450. C-5 sterol desaturase (No1)
   episterol + H+ + NADPH + oxygen + 0.00034 prot_O94457 => ergosta-5,7,24(28)-trien-3beta-ol + 2 H2O + NADP(+)  (cytoplasm)
   Genes: ERG3 [ERG31_SCHPO]

451. catalase (No1)
   2 hydrogen peroxide [peroxisome] + 2.2222e-09 prot_P55306 [cytoplasm] => 2 H2O [peroxisome] + oxygen [peroxisome]
   Genes: CTA1 [CATA_SCHPO]

452. cysteine synthase (No1)
   hydrogen sulfide + O-acetyl-L-serine + 1.1574e-06 prot_O13326 => acetate + H+ + L-cysteine  (cytoplasm)
   Genes: MET17 [CYSD_SCHPO]

453. cystathionine gamma-synthase, EC 2.5.1.48
   L-cysteine + O-acetyl-L-homoserine => acetate + H+ + L-cystathionine  (cytoplasm)
   Genes: STR2 [YJR130C]

454. cystathionine b-lyase (No1)
   H2O + L-cystathionine + 2.0202e-06 prot_O94350 => ammonium + L-homocysteine + pyruvate  (cytoplasm)
   Genes: STR3 [CBL_SCHPO]

455. homocysteine S-methyltransferase, EC 2.1.1.10
   L-homocysteine + S-adenosyl-L-methionine => H+ + L-methionine + S-adenosyl-L-homocysteine  (cytoplasm)
   Genes: MHT1 [YLL062C] or SAM4 [YDM7_SCHPO]

456. methionine adenosyltransferase (No1)
   ATP + H2O + L-methionine + 7.21501e-10 prot_O60198 => diphosphate + phosphate + S-adenosyl-L-methionine  (cytoplasm)
   Genes: SAM2 [METK_SCHPO]

457. S-adenosyl-methionine delta-24-sterol-c-methyltransferase (No1)
   S-adenosyl-L-methionine + zymosterol + 3.9683e-05 prot_O14321 => fecosterol + H+ + S-adenosyl-L-homocysteine  (cytoplasm)
   Genes: ERG6 [ERG6_SCHPO]

458. uroporphyrinogen methyltransferase (No1)
   2 S-adenosyl-L-methionine + uroporphyrinogen III + 7.3099e-06 prot_O74468 => H+ + precorrin-2 + 2 S-adenosyl-L-homocysteine  (cytoplasm)
   Genes: MET1 [SUMT_SCHPO]

459. sirohydrochlorin dehydrogenase (No1)
   NAD + precorrin-2 + 1.2022e-05 prot_O14172 => H+ + NADH + sirohydrochlorin  (cytoplasm)
   Genes: MET8 [MET8_SCHPO]

460. sirohydrochlorin ferrochetalase (No1)
   iron(2+) + sirohydrochlorin + 1.2022e-05 prot_O14172 => 3 H+ + siroheme  (cytoplasm)
   Genes: MET8 [MET8_SCHPO]

461. 5-methyltetrahydropteroyltriglutamate-homocysteine S-methyltransferase (No1)
   5-methyltetrahydropteroyltri-L-glutamic acid + L-homocysteine + 0.00061728 prot_Q9UT19 => L-methionine + tetrahydropteroyltri-L-glutamic acid  (cytoplasm)
   Genes: MET6 [METE_SCHPO]

462. methionine synthase (No1)
   5-methyltetrahydrofolate + L-homocysteine + 0.00061728 prot_Q9UT19 => H+ + L-methionine + THF  (cytoplasm)
   Genes: MET6 [METE_SCHPO]

463. formaldehyde dehydrogenase (No1)
   formaldehyde + glutathione + NAD + 3.1458e-06 prot_O74540 => H+ + NADH + S-formylglutathione  (cytoplasm)
   Genes: SFA1 [FADH2_SCHPO]

464. glutamate-5-semialdehyde dehydrogenase (No1)
   H+ + L-gamma-glutamyl phosphate + NADPH + 6.4599e-07 prot_Q9UT44 => L-glutamic 5-semialdehyde + NADP(+) + phosphate  (cytoplasm)
   Genes: PRO2 [PROA_SCHPO]

465. GTP cyclohydrolase II (No1)
   GTP + 3 H2O + 6.43e-07 prot_Q9P7M9 => 2,5-diamino-4-hydroxy-6-(5-phosphoribosylamino)pyrimidine + diphosphate + formate + 2 H+  (cytoplasm)
   Genes: RIB1 [RIB1_SCHPO]

466. hexokinase (D-fructose:ATP) (No1)
   ATP + D-fructose + 4.4587e-06 prot_Q09756 => ADP + D-fructose 6-phosphate + H+  (cytoplasm)
   Genes: HXK2 [HXK1_SCHPO]

467. hexokinase (D-glucose:ATP) (No1)
   ATP + D-glucose + 0.00016633 prot_Q09756 => ADP + D-glucose 6-phosphate + H+  (cytoplasm)

468. hexokinase (D-mannose:ATP) (No1)
   ATP + D-mannose + 4.4587e-06 prot_Q09756 => ADP + D-mannose 6-phosphate + H+  (cytoplasm)
   Genes: HXK2 [HXK1_SCHPO]

469. indole-3-glycerol-phosphate synthase (No1)
   1-(2-carboxyphenylamino)-1-deoxy-D-ribulose 5-phosphate + H+ + 2.5025e-05 prot_Q92370 => 1-C-(indol-3-yl)glycerol 3-phosphate + CO2 + H2O  (cytoplasm)
   Genes: TRP3 [TRPG_SCHPO]

470. L-allo-threonine aldolase (No1)
   L-allothreonine + 6.4599e-06 prot_O13940 => acetaldehyde + L-glycine  (cytoplasm)
   Genes: GLY1 [GLY1_SCHPO]

471. L-hydroxyproline reductase (NADP) (No1)
   1-pyrroline-3-hydroxy-5-carboxylic acid + 2 H+ + NADPH + 4.0026e-07 prot_Q9P7Y7 => L-proline + NADP(+)  (cytoplasm)
   Genes: PRO3 [P5CR_SCHPO]

472. L-threonine deaminase (No1)
   L-threonine [mitochondrion] + 9.6787e-07 prot_O94634 [cytoplasm] => 2-oxobutanoate [mitochondrion] + ammonium [mitochondrion]
   Genes: ILV1 [THDH_SCHPO]

473. 2-aceto-2-hydroxybutanoate synthase (arm)
   2-oxobutanoate + H+ + pyruvate => pmet_r_0016  (mitochondrion)
   Genes: (ILV6 [ILV6_SCHPO] and ILV2 [ILVB_SCHPO]) or ILV2 [ILVB_SCHPO]

474. 2-aceto-2-hydroxybutanoate synthase (No1)
   pmet_r_0016 [mitochondrion] + 1.7253e-05 prot_O60086 [cytoplasm] + 1.7253e-05 prot_P36620 [cytoplasm] => (S)-2-acetyl-2-hydroxybutanoate [mitochondrion] + CO2 [mitochondrion]
   Genes: ILV6 [ILV6_SCHPO] and ILV2 [ILVB_SCHPO]

475. ketol-acid reductoisomerase (2-aceto-2-hydroxybutanoate) (No1)
   (S)-2-acetyl-2-hydroxybutanoate [mitochondrion] + H+ [mitochondrion] + NADPH [mitochondrion] + 0.00039683 prot_P78827 [cytoplasm] => (2R,3R)-2,3-dihydroxy-3-methylpentanoate [mitochondrion] + NADP(+) [mitochondrion]
   Genes: ILV5 [ILV5_SCHPO]

476. dihydroxy-acid dehydratase (2,3-dihydroxy-3-methylpentanoate) (No1)
   (2R,3R)-2,3-dihydroxy-3-methylpentanoate [mitochondrion] + 1.1111e-05 prot_Q10318 [cytoplasm] => (S)-3-methyl-2-oxopentanoate [mitochondrion] + H2O [mitochondrion]
   Genes: ILV3 [ILV3_SCHPO]

477. 2-aceto-2-hydroxybutanoate synthase (No2)
   pmet_r_0016 [mitochondrion] + 1.7253e-05 prot_P36620 [cytoplasm] => (S)-2-acetyl-2-hydroxybutanoate [mitochondrion] + CO2 [mitochondrion]
   Genes: ILV2 [ILVB_SCHPO]

478. lanosterol synthase (No1)
   (S)-2,3-epoxysqualene + 6.8144e-05 prot_Q10231 => lanosterol  (cytoplasm)
   Genes: ERG7 [ERG7_SCHPO]

479. cytochrome P450 lanosterol 14-alpha-demethylase (NADP) (No1)
   2 H+ + lanosterol + 3 NADPH + 3 oxygen + 8.1699e-05 prot_P36587 + 8.1699e-05 prot_Q09736 => 4,4-dimethyl-5alpha-cholesta-8,14,24-trien-3beta-ol + formate + 4 H2O + 3 NADP(+)  (cytoplasm)
   Genes: ERG11 [CP51_SCHPO] and NCP1 [NCPR_SCHPO]

480. C-14 sterol reductase (No1)
   4,4-dimethyl-5alpha-cholesta-8,14,24-trien-3beta-ol + H+ + NADPH + 0.00429 prot_Q09195 => 14-demethyllanosterol + NADP(+)  (cytoplasm)
   Genes: ERG24 [ERG24_SCHPO]

481. nucleoside diphosphate kinase (No1)
   ATP + dADP + 1.3323e-07 prot_P49740 => ADP + dATP  (cytoplasm)
   Genes: YNK1 [NDK_SCHPO]

482. nucleoside diphosphate kinase (No1)
   ATP + dCDP + 1.3323e-07 prot_P49740 => ADP + dCTP  (cytoplasm)
   Genes: YNK1 [NDK_SCHPO]

483. nucleoside diphosphate kinase (No1)
   ATP + dGDP + 1.3323e-07 prot_P49740 => ADP + dGTP  (cytoplasm)
   Genes: YNK1 [NDK_SCHPO]

484. nucleoside diphosphate kinase (No1)
   ATP + dTDP + 2.0886e-05 prot_P49740 => ADP + dTTP  (cytoplasm)
   Genes: YNK1 [NDK_SCHPO]

485. nucleoside diphosphate kinase (No1)
   ATP + GDP + 1.3323e-07 prot_P49740 => ADP + GTP  (cytoplasm)
   Genes: YNK1 [NDK_SCHPO]

486. nucleoside diphosphate kinase (No1)
   ATP + IDP + 1.3323e-07 prot_P49740 => ADP + ITP  (cytoplasm)
   Genes: YNK1 [NDK_SCHPO]

487. nucleoside-diphosphate kinase (ATP:UDP) (No1)
   ATP + UDP + 1.3323e-07 prot_P49740 => ADP + UTP  (cytoplasm)
   Genes: YNK1 [NDK_SCHPO]

488. O-acetylhomoserine (thiol)-lyase (No1)
   methanethiol + O-acetyl-L-homoserine + 1.1574e-06 prot_O13326 => acetate + H+ + L-methionine  (cytoplasm)
   Genes: MET17 [CYSD_SCHPO]

489. O-acetylhomoserine (thiol)-lyase (No1)
   hydrogen sulfide + O-acetyl-L-homoserine + 1.1574e-06 prot_O13326 => acetate + H+ + L-homocysteine  (cytoplasm)
   Genes: MET17 [CYSD_SCHPO]

490. porphobilinogen synthase (No1)
   2 5-aminolevulinate + 1.7253e-05 prot_P78974 => H+ + 2 H2O + porphobilinogen  (cytoplasm)
   Genes: HEM2 [HEM2_SCHPO]

491. hydroxymethylbilane synthase (No1)
   H2O + 4 porphobilinogen + 0.0044444 prot_Q09899 => 4 ammonium + preuroporphyrinogen  (cytoplasm)
   Genes: HEM3 [HEM3_SCHPO]

492. uroporphyrinogen-III synthase (No1)
   preuroporphyrinogen + 3.1211e-07 prot_P87214 => H2O + uroporphyrinogen III  (cytoplasm)
   Genes: HEM4 [HEM4_SCHPO]

493. uroporphyrinogen decarboxylase (uroporphyrinogen III) (No1)
   4 H+ + uroporphyrinogen III + 0.00087627 prot_Q9USJ5 => 4 CO2 + coproporphyrinogen III  (cytoplasm)
   Genes: HEM12 [DCUP_SCHPO]

494. coproporphyrinogen oxidase (O2 required) (No1)
   coproporphyrinogen III + 2 H+ + oxygen + 0.01634 prot_Q9UTE2 => 2 CO2 + 2 H2O + protoporphyrinogen  (cytoplasm)
   Genes: HEM13 [HEM6_SCHPO]

495. proline oxidase (NAD) (No1)
   FAD [mitochondrion] + L-proline [mitochondrion] + 0.00015319 prot_O74524 [cytoplasm] => 1-pyrroline-5-carboxylate [mitochondrion] + FADH2 [mitochondrion]
   Genes: PUT1 [PROD_SCHPO]

496. protoporphyrinogen oxidase (No1)
   3 oxygen [mitochondrion] + 2 protoporphyrinogen [mitochondrion] + 4.6296e-05 prot_Q10062 [cytoplasm] => 6 H2O [mitochondrion] + 2 protoporphyrin [mitochondrion]
   Genes: HEM14 [PPOX_SCHPO]

497. ferrochelatase (No1)
   iron(2+) [mitochondrion] + protoporphyrin [mitochondrion] + 0.00092593 prot_O59786 [cytoplasm] => ferroheme b [mitochondrion] + 2 H+ [mitochondrion]
   Genes: HEM15 [HEMH_SCHPO]

498. Heme O synthase (No1)
   farnesyl diphosphate [mitochondrion] + ferroheme b [mitochondrion] + H2O [mitochondrion] + 8.4175e-05 prot_Q9Y7Y4 [cytoplasm] => diphosphate [mitochondrion] + heme o [mitochondrion]
   Genes: COX10 [COX10_SCHPO]

499. purine-nucleoside phosphorylase (No1)
   nicotinamide ribose + phosphate + 4.9603e-06 prot_Q09816 + 4.9603e-06 prot_Q10314 + 4.9603e-06 prot_Q9UTG1 => alpha-D-ribose 1-phosphate(2-) + H+ + nicotinamide  (cytoplasm)
   Genes: URH1 [YD62_SCHPO] and MEU1 [MTAP_SCHPO] and PNP1 [PNPH_SCHPO]

500. pyrroline-5-carboxylate reductase (No1)
   1-pyrroline-5-carboxylate + 2 H+ + NADPH + 4.0026e-07 prot_Q9P7Y7 => L-proline + NADP(+)  (cytoplasm)
   Genes: PRO3 [P5CR_SCHPO]

501. pyruvate dehydrogenase (No1)
   CoA [mitochondrion] + NAD [mitochondrion] + pyruvate [mitochondrion] + 3.9739e-06 prot_O00087 [cytoplasm] + 3.9739e-06 prot_O59816 [cytoplasm] + 3.9739e-06 prot_O94709 [cytoplasm] + 3.9739e-06 prot_Q09171 [cytoplasm] + 3.9739e-06 prot_Q10489 [cytoplasm] => acetyl-CoA [mitochondrion] + CO2 [mitochondrion] + NADH [mitochondrion]
   Genes: PDB1 [ODPB_SCHPO] and PDA1 [ODPA_SCHPO] and LPD1 [DLDH_SCHPO] and PDX1 [ODPX_SCHPO] and LAT1 [ODP2_SCHPO]

502. riboflavin kinase (No1)
   ATP [mitochondrion] + riboflavin [mitochondrion] + 0.0027778 prot_O74866 [cytoplasm] => ADP [mitochondrion] + FMN [mitochondrion] + H+ [mitochondrion]
   Genes: FMN1 [RIFK_SCHPO]

503. S-adenosyl-L-methionine:3-hexaprenyl-4,5-dihydroxylate O-methyltransferase (No1)
   3-hexaprenyl-4,5-dihydroxybenzoic acid [mitochondrion] + S-adenosyl-L-methionine [mitochondrion] + 3.9683e-05 prot_O13850 [cytoplasm] + 3.9683e-05 prot_O74421 [cytoplasm] + 3.9683e-05 prot_O74826 [cytoplasm] + 3.9683e-05 prot_O94453 [cytoplasm] + 3.9683e-05 prot_P87230 [cytoplasm] + 3.9683e-05 prot_Q92338 [cytoplasm] + 3.9683e-05 prot_Q9Y7Z9 [cytoplasm] => 3-hexaprenyl-4-hydroxy-5-methoxybenzoic acid [mitochondrion] + H+ [mitochondrion] + S-adenosyl-L-homocysteine [mitochondrion]
   Genes: COQ4 [COQ4_SCHPO] and COQ8 [ABCI_SCHPO] and COQ6 [COQ6_SCHPO] and COQ9 [COQ9_SCHPO] and COQ5 [COQ5_SCHPO] and COQ3 [COQ3_SCHPO] and CAT5 [COQ7_SCHPO]

504. squalene epoxidase (NAD) (No1)
   H+ [endoplasmic reticulum] + NADH [endoplasmic reticulum] + oxygen [endoplasmic reticulum] + squalene [endoplasmic reticulum] + 0.003655 prot_Q9C1W3 [cytoplasm] => (S)-2,3-epoxysqualene [endoplasmic reticulum] + H2O [endoplasmic reticulum] + NAD [endoplasmic reticulum]
   Genes: ERG1 [ERG1_SCHPO]

505. squalene epoxidase (NADP) (No1)
   H+ [endoplasmic reticulum] + NADPH [endoplasmic reticulum] + oxygen [endoplasmic reticulum] + squalene [endoplasmic reticulum] + 0.003655 prot_Q9C1W3 [cytoplasm] => (S)-2,3-epoxysqualene [endoplasmic reticulum] + H2O [endoplasmic reticulum] + NADP(+) [endoplasmic reticulum]
   Genes: ERG1 [ERG1_SCHPO]

506. tetrahydrofolate aminomethyltransferase (No1)
   5,10-methenyl-THF [mitochondrion] + H2O [mitochondrion] + 3.0899e-07 prot_O00087 [cytoplasm] + 3.0899e-07 prot_O14110 [cytoplasm] + 3.0899e-07 prot_Q09785 [cytoplasm] + 3.0899e-07 prot_Q9HDV9 [cytoplasm] => 5-formyltetrahydrofolic acid [mitochondrion] + H+ [mitochondrion]
   Genes: GCV3 [GCSH_SCHPO] and GCV1 [GCST_SCHPO] and LPD1 [DLDH_SCHPO] and GCV2 [GCSP_SCHPO]

507. trans-pentaprenyltranstransferase (No1)
   isopentenyl diphosphate [mitochondrion] + pentaprenyl diphosphate [mitochondrion] + 0.0075075 prot_O43091 [cytoplasm] => diphosphate [mitochondrion] + hexaprenyl diphosphate [mitochondrion]
   Genes: COQ1 [DPS1_SCHPO]

508. hydroxybenzoate octaprenyltransferase (No1)
   4-hydroxybenzoate [mitochondrion] + hexaprenyl diphosphate [mitochondrion] + 4.5863e-06 prot_Q10252 [cytoplasm] => 3-hexaprenyl-4-hydroxybenzoic acid [mitochondrion] + diphosphate [mitochondrion]
   Genes: COQ2 [COQ2_SCHPO]

509. B-ketoacyl-CoA reductase ((S)-3-hydroxytetradecanoyl-CoA) (No1)
   H+ [endoplasmic reticulum membrane] + 3-oxotetradecanoyl-CoA [endoplasmic reticulum membrane] + NADPH [endoplasmic reticulum membrane] + 7.716e-08 prot_Q10245 [cytoplasm] => NADP(+) [endoplasmic reticulum membrane] + (S)-3-hydroxytetradecanoyl-CoA [endoplasmic reticulum membrane]
   Genes: IFA38 [MKAR_SCHPO]

510. B-hydroxyacyl-CoA dehydratase (trans-tetradec-2-enoyl-CoA) (No1)
   (S)-3-hydroxytetradecanoyl-CoA [endoplasmic reticulum membrane] + 0.00019425 prot_O14346 [cytoplasm] => H2O [endoplasmic reticulum membrane] + trans-tetradec-2-enoyl-CoA [endoplasmic reticulum membrane]
   Genes: PHS1 [HACD_SCHPO]

511. trans-2-enoyl-CoA reductase (n-C14:0CoA) (No1)
   H+ [endoplasmic reticulum membrane] + NADPH [endoplasmic reticulum membrane] + trans-tetradec-2-enoyl-CoA [endoplasmic reticulum membrane] + 0.0064599 prot_O94511 [cytoplasm] => myristoyl-CoA [endoplasmic reticulum membrane] + NADP(+) [endoplasmic reticulum membrane]
   Genes: TSC13 [YN67_SCHPO]

512. B-hydroxyacyl-CoA dehydratase (trans-tetradec-2-enoyl-CoA) (reversible) (No1)
   H2O [endoplasmic reticulum membrane] + trans-tetradec-2-enoyl-CoA [endoplasmic reticulum membrane] + 0.00019425 prot_O14346 [cytoplasm] => (S)-3-hydroxytetradecanoyl-CoA [endoplasmic reticulum membrane]
   Genes: PHS1 [HACD_SCHPO]

513. B-ketoacyl-CoA reductase ((S)-3-hydroxypalmitoyl-CoA) (No1)
   H+ [endoplasmic reticulum membrane] + 3-oxopalmitoyl-CoA [endoplasmic reticulum membrane] + NADPH [endoplasmic reticulum membrane] + 7.716e-08 prot_Q10245 [cytoplasm] => NADP(+) [endoplasmic reticulum membrane] + (S)-3-hydroxypalmitoyl-CoA [endoplasmic reticulum membrane]
   Genes: IFA38 [MKAR_SCHPO]

514. B-hydroxyacyl-CoA dehydratase (trans-hexadec-2-enoyl-CoA) (No1)
   (S)-3-hydroxypalmitoyl-CoA [endoplasmic reticulum membrane] + 0.00019425 prot_O14346 [cytoplasm] => H2O [endoplasmic reticulum membrane] + trans-hexadec-2-enoyl-CoA [endoplasmic reticulum membrane]
   Genes: PHS1 [HACD_SCHPO]

515. trans-2-enoyl-CoA reductase (n-C16:0CoA) (No1)
   H+ [endoplasmic reticulum membrane] + NADPH [endoplasmic reticulum membrane] + trans-hexadec-2-enoyl-CoA [endoplasmic reticulum membrane] + 0.0064599 prot_O94511 [cytoplasm] => palmitoyl-CoA [endoplasmic reticulum membrane] + NADP(+) [endoplasmic reticulum membrane]
   Genes: TSC13 [YN67_SCHPO]

516. elongase II (3-oxooctadecanoyl-CoA) (No1)
   malonyl-CoA [endoplasmic reticulum membrane] + H+ [endoplasmic reticulum membrane] + palmitoyl-CoA [endoplasmic reticulum membrane] + 3.8052e-05 prot_Q9UTF7 [cytoplasm] => CO2 [endoplasmic reticulum membrane] + CoA [endoplasmic reticulum membrane] + 3-oxooctadecanoyl-CoA [endoplasmic reticulum membrane]
   Genes: ELO2 [ELOH1_SCHPO]

517. B-ketoacyl-CoA reductase (3-hydroxyoctadecanoyl-CoA) (No1)
   H+ [endoplasmic reticulum membrane] + 3-oxooctadecanoyl-CoA [endoplasmic reticulum membrane] + NADPH [endoplasmic reticulum membrane] + 7.716e-08 prot_Q10245 [cytoplasm] => NADP(+) [endoplasmic reticulum membrane] + 3-hydroxyoctadecanoyl-CoA [endoplasmic reticulum membrane]
   Genes: IFA38 [MKAR_SCHPO]

518. B-hydroxyacyl-CoA dehydratase (trans-octadec-2-enoyl-CoA) (No1)
   3-hydroxyoctadecanoyl-CoA [endoplasmic reticulum membrane] + 0.00019425 prot_O14346 [cytoplasm] => H2O [endoplasmic reticulum membrane] + trans-octadec-2-enoyl-CoA [endoplasmic reticulum membrane]
   Genes: PHS1 [HACD_SCHPO]

519. trans-2-enoyl-CoA reductase (n-C18:0CoA) (No1)
   H+ [endoplasmic reticulum membrane] + NADPH [endoplasmic reticulum membrane] + trans-octadec-2-enoyl-CoA [endoplasmic reticulum membrane] + 0.0064599 prot_O94511 [cytoplasm] => stearoyl-CoA [endoplasmic reticulum membrane] + NADP(+) [endoplasmic reticulum membrane]
   Genes: TSC13 [YN67_SCHPO]

520. glycerol-3-phosphate acyltransferase (18:0), ER membrane, EC 2.3.1.15, 2.3.1.42
   stearoyl-CoA + glycerol 3-phosphate => CoA + 1-acyl-sn-glycerol 3-phosphate (18:0)  (endoplasmic reticulum membrane)
   Genes: GPT2 [YKR067W]

521. 1-acyl-sn-glycerol-3-phosphate acyltransferase (1-18:0, 2-16:1), ER membrane (No1)
   palmitoleoyl-CoA(4-) [endoplasmic reticulum membrane] + 1-acyl-sn-glycerol 3-phosphate (18:0) [endoplasmic reticulum membrane] + 8.2305e-06 prot_O42916 [cytoplasm] => CoA [endoplasmic reticulum membrane] + phosphatidate (1-18:0, 2-16:1) [endoplasmic reticulum membrane]
   Genes: ALE1 [ALE1_SCHPO]

522. 1-acyl-sn-glycerol-3-phosphate acyltransferase (1-18:0, 2-18:1), ER membrane (arm)
   oleoyl-CoA + 1-acyl-sn-glycerol 3-phosphate (18:0) => pmet_r_2337  (endoplasmic reticulum membrane)
   Genes: SLC1 [YLD2_SCHPO] or ALE1 [ALE1_SCHPO]

523. 1-acyl-sn-glycerol-3-phosphate acyltransferase (1-18:0, 2-18:1), ER membrane (No1)
   0.0037037 prot_Q9US20 [cytoplasm] + pmet_r_2337 [endoplasmic reticulum membrane] => CoA [endoplasmic reticulum membrane] + phosphatidate (1-18:0, 2-18:1) [endoplasmic reticulum membrane]
   Genes: SLC1 [YLD2_SCHPO]

524. 1-acyl-sn-glycerol-3-phosphate acyltransferase (1-18:0, 2-18:1), ER membrane (No2)
   8.2305e-06 prot_O42916 [cytoplasm] + pmet_r_2337 [endoplasmic reticulum membrane] => CoA [endoplasmic reticulum membrane] + phosphatidate (1-18:0, 2-18:1) [endoplasmic reticulum membrane]
   Genes: ALE1 [ALE1_SCHPO]

525. dihydroxyacetone phosphate acyltransferase (18:0), ER membrane, EC 2.3.1.15, 2.3.1.42
   stearoyl-CoA + dihydroxyacetone phosphate => CoA + acylglycerone phosphate (18:0)  (endoplasmic reticulum membrane)
   Genes: GPT2 [YKR067W]

526. elongase II or III (3-oxoicosanoyl-CoA) (No1)
   malonyl-CoA [endoplasmic reticulum membrane] + H+ [endoplasmic reticulum membrane] + stearoyl-CoA [endoplasmic reticulum membrane] + 3.8052e-05 prot_Q9UTF7 [cytoplasm] => CO2 [endoplasmic reticulum membrane] + CoA [endoplasmic reticulum membrane] + 3-oxoicosanoyl-CoA [endoplasmic reticulum membrane]
   Genes: ELO2 [ELOH1_SCHPO]

527. B-ketoacyl-CoA reductase (3-hydroxyicosanoyl-CoA) (No1)
   H+ [endoplasmic reticulum membrane] + 3-oxoicosanoyl-CoA [endoplasmic reticulum membrane] + NADPH [endoplasmic reticulum membrane] + 7.716e-08 prot_Q10245 [cytoplasm] => NADP(+) [endoplasmic reticulum membrane] + 3-hydroxyicosanoyl-CoA [endoplasmic reticulum membrane]
   Genes: IFA38 [MKAR_SCHPO]

528. B-hydroxyacyl-CoA dehydratase (trans-icos-2-enoyl-CoA) (No1)
   3-hydroxyicosanoyl-CoA [endoplasmic reticulum membrane] + 0.00019425 prot_O14346 [cytoplasm] => H2O [endoplasmic reticulum membrane] + trans-icos-2-enoyl-CoA [endoplasmic reticulum membrane]
   Genes: PHS1 [HACD_SCHPO]

529. trans-2-enoyl-CoA reductase (n-C20:0CoA) (No1)
   H+ [endoplasmic reticulum membrane] + NADPH [endoplasmic reticulum membrane] + trans-icos-2-enoyl-CoA [endoplasmic reticulum membrane] + 0.0064599 prot_O94511 [cytoplasm] => icosanoyl-CoA [endoplasmic reticulum membrane] + NADP(+) [endoplasmic reticulum membrane]
   Genes: TSC13 [YN67_SCHPO]

530. elongase II or III (3-oxodocosanoyl-CoA) (No1)
   malonyl-CoA [endoplasmic reticulum membrane] + H+ [endoplasmic reticulum membrane] + icosanoyl-CoA [endoplasmic reticulum membrane] + 3.8052e-05 prot_Q9UTF7 [cytoplasm] => CO2 [endoplasmic reticulum membrane] + CoA [endoplasmic reticulum membrane] + 3-oxodocosanoyl-CoA [endoplasmic reticulum membrane]
   Genes: ELO2 [ELOH1_SCHPO]

531. B-ketoacyl-CoA reductase (3-hydroxydocosanoyl-CoA) (No1)
   H+ [endoplasmic reticulum membrane] + 3-oxodocosanoyl-CoA [endoplasmic reticulum membrane] + NADPH [endoplasmic reticulum membrane] + 7.716e-08 prot_Q10245 [cytoplasm] => NADP(+) [endoplasmic reticulum membrane] + 3-hydroxydocosanoyl-CoA [endoplasmic reticulum membrane]
   Genes: IFA38 [MKAR_SCHPO]

532. B-hydroxyacyl-CoA dehydratase (trans-docos-2-enoyl-CoA) (No1)
   3-hydroxydocosanoyl-CoA [endoplasmic reticulum membrane] + 0.00019425 prot_O14346 [cytoplasm] => H2O [endoplasmic reticulum membrane] + trans-docos-2-enoyl-CoA [endoplasmic reticulum membrane]
   Genes: PHS1 [HACD_SCHPO]

533. trans-2-enoyl-CoA reductase (n-C22:0CoA) (No1)
   H+ [endoplasmic reticulum membrane] + NADPH [endoplasmic reticulum membrane] + trans-docos-2-enoyl-CoA [endoplasmic reticulum membrane] + 0.0064599 prot_O94511 [cytoplasm] => docosanoyl-CoA [endoplasmic reticulum membrane] + NADP(+) [endoplasmic reticulum membrane]
   Genes: TSC13 [YN67_SCHPO]

534. elongase II or III (3-oxotetracosanoyl-CoA) (No1)
   malonyl-CoA [endoplasmic reticulum membrane] + H+ [endoplasmic reticulum membrane] + docosanoyl-CoA [endoplasmic reticulum membrane] + 3.8052e-05 prot_Q9UTF7 [cytoplasm] => CO2 [endoplasmic reticulum membrane] + CoA [endoplasmic reticulum membrane] + 3-oxotetracosanoyl-CoA [endoplasmic reticulum membrane]
   Genes: ELO2 [ELOH1_SCHPO]

535. B-ketoacyl-CoA reductase (3-hydroxytetracosanoyl-CoA) (No1)
   H+ [endoplasmic reticulum membrane] + 3-oxotetracosanoyl-CoA [endoplasmic reticulum membrane] + NADPH [endoplasmic reticulum membrane] + 7.716e-08 prot_Q10245 [cytoplasm] => NADP(+) [endoplasmic reticulum membrane] + 3-hydroxytetracosanoyl-CoA [endoplasmic reticulum membrane]
   Genes: IFA38 [MKAR_SCHPO]

536. B-hydroxyacyl-CoA dehydratase (trans-tetracos-2-enoyl-CoA) (No1)
   3-hydroxytetracosanoyl-CoA [endoplasmic reticulum membrane] + 0.00019425 prot_O14346 [cytoplasm] => H2O [endoplasmic reticulum membrane] + trans-tetracos-2-enoyl-CoA [endoplasmic reticulum membrane]
   Genes: PHS1 [HACD_SCHPO]

537. trans-2-enoyl-CoA reductase (n-C24:0CoA) (No1)
   H+ [endoplasmic reticulum membrane] + NADPH [endoplasmic reticulum membrane] + trans-tetracos-2-enoyl-CoA [endoplasmic reticulum membrane] + 0.0064599 prot_O94511 [cytoplasm] => tetracosanoyl-CoA [endoplasmic reticulum membrane] + NADP(+) [endoplasmic reticulum membrane]
   Genes: TSC13 [YN67_SCHPO]

538. B-hydroxyacyl-CoA dehydratase (trans-tetracos-2-enoyl-CoA) (reversible) (No1)
   H2O [endoplasmic reticulum membrane] + trans-tetracos-2-enoyl-CoA [endoplasmic reticulum membrane] + 0.00019425 prot_O14346 [cytoplasm] => 3-hydroxytetracosanoyl-CoA [endoplasmic reticulum membrane]
   Genes: PHS1 [HACD_SCHPO]

539. B-hydroxyacyl-CoA dehydratase (trans-docos-2-enoyl-CoA) (reversible) (No1)
   H2O [endoplasmic reticulum membrane] + trans-docos-2-enoyl-CoA [endoplasmic reticulum membrane] + 0.00019425 prot_O14346 [cytoplasm] => 3-hydroxydocosanoyl-CoA [endoplasmic reticulum membrane]
   Genes: PHS1 [HACD_SCHPO]

540. B-hydroxyacyl-CoA dehydratase (trans-icos-2-enoyl-CoA) (reversible) (No1)
   H2O [endoplasmic reticulum membrane] + trans-icos-2-enoyl-CoA [endoplasmic reticulum membrane] + 0.00019425 prot_O14346 [cytoplasm] => 3-hydroxyicosanoyl-CoA [endoplasmic reticulum membrane]
   Genes: PHS1 [HACD_SCHPO]

541. B-hydroxyacyl-CoA dehydratase (trans-octadec-2-enoyl-CoA) (reversible) (No1)
   H2O [endoplasmic reticulum membrane] + trans-octadec-2-enoyl-CoA [endoplasmic reticulum membrane] + 0.00019425 prot_O14346 [cytoplasm] => 3-hydroxyoctadecanoyl-CoA [endoplasmic reticulum membrane]
   Genes: PHS1 [HACD_SCHPO]

542. glycerol-3-phosphate acyltransferase (16:0), ER membrane (No1)
   palmitoyl-CoA [endoplasmic reticulum membrane] + glycerol 3-phosphate [endoplasmic reticulum membrane] + 0.0017361 prot_Q9P7P0 [cytoplasm] => CoA [endoplasmic reticulum membrane] + 1-acyl-sn-glycerol 3-phosphate (16:0) [endoplasmic reticulum membrane]
   Genes: SCT1 [YOL4_SCHPO]

543. 1-acyl-sn-glycerol-3-phosphate acyltransferase (1-16:0, 2-16:1), ER membrane (No1)
   palmitoleoyl-CoA(4-) [endoplasmic reticulum membrane] + 1-acyl-sn-glycerol 3-phosphate (16:0) [endoplasmic reticulum membrane] + 8.2305e-06 prot_O42916 [cytoplasm] => CoA [endoplasmic reticulum membrane] + phosphatidate (1-16:0, 2-16:1) [endoplasmic reticulum membrane]
   Genes: ALE1 [ALE1_SCHPO]

544. 1-acyl-sn-glycerol-3-phosphate acyltransferase (1-16:0, 2-18:1), ER membrane (arm)
   oleoyl-CoA + 1-acyl-sn-glycerol 3-phosphate (16:0) => pmet_r_2333  (endoplasmic reticulum membrane)
   Genes: SLC1 [YLD2_SCHPO] or ALE1 [ALE1_SCHPO]

545. 1-acyl-sn-glycerol-3-phosphate acyltransferase (1-16:0, 2-18:1), ER membrane (No1)
   pmet_r_2333 [endoplasmic reticulum membrane] + 0.0037037 prot_Q9US20 [cytoplasm] => CoA [endoplasmic reticulum membrane] + phosphatidate (1-16:0, 2-18:1) [endoplasmic reticulum membrane]
   Genes: SLC1 [YLD2_SCHPO]

546. 1-acyl-sn-glycerol-3-phosphate acyltransferase (1-16:0, 2-18:1), ER membrane (No2)
   8.2305e-06 prot_O42916 [cytoplasm] + pmet_r_2333 [endoplasmic reticulum membrane] => CoA [endoplasmic reticulum membrane] + phosphatidate (1-16:0, 2-18:1) [endoplasmic reticulum membrane]
   Genes: ALE1 [ALE1_SCHPO]

547. dihydroxyacetone phosphate acyltransferase (16:0), ER membrane (No1)
   palmitoyl-CoA [endoplasmic reticulum membrane] + dihydroxyacetone phosphate [endoplasmic reticulum membrane] + 0.0017361 prot_Q9P7P0 [cytoplasm] => CoA [endoplasmic reticulum membrane] + acylglycerone phosphate (16:0) [endoplasmic reticulum membrane]
   Genes: SCT1 [YOL4_SCHPO]

548. B-hydroxyacyl-CoA dehydratase (trans-hexadec-2-enoyl-CoA) (reversible) (No1)
   H2O [endoplasmic reticulum membrane] + trans-hexadec-2-enoyl-CoA [endoplasmic reticulum membrane] + 0.00019425 prot_O14346 [cytoplasm] => (S)-3-hydroxypalmitoyl-CoA [endoplasmic reticulum membrane]
   Genes: PHS1 [HACD_SCHPO]

549. B-ketoacyl-CoA reductase ((S)-3-hydroxyhexacosanoyl-CoA) (No1)
   H+ [endoplasmic reticulum membrane] + 3-oxohexacosanoyl-CoA [endoplasmic reticulum membrane] + NADPH [endoplasmic reticulum membrane] + 7.716e-08 prot_Q10245 [cytoplasm] => NADP(+) [endoplasmic reticulum membrane] + (S)-3-hydroxyhexacosanoyl-CoA [endoplasmic reticulum membrane]
   Genes: IFA38 [MKAR_SCHPO]

550. B-hydroxyacyl-CoA dehydratase (trans-hexacos-2-enoyl-CoA) (No1)
   (S)-3-hydroxyhexacosanoyl-CoA [endoplasmic reticulum membrane] + 0.00019425 prot_O14346 [cytoplasm] => H2O [endoplasmic reticulum membrane] + trans-hexacos-2-enoyl-CoA [endoplasmic reticulum membrane]
   Genes: PHS1 [HACD_SCHPO]

551. trans-2-enoyl-CoA reductase (n-C26:0CoA) (No1)
   H+ [endoplasmic reticulum membrane] + NADPH [endoplasmic reticulum membrane] + trans-hexacos-2-enoyl-CoA [endoplasmic reticulum membrane] + 0.0064599 prot_O94511 [cytoplasm] => NADP(+) [endoplasmic reticulum membrane] + hexacosanoyl-CoA [endoplasmic reticulum membrane]
   Genes: TSC13 [YN67_SCHPO]

552. B-hydroxyacyl-CoA dehydratase (trans-hexacos-2-enoyl-CoA) (reversible) (No1)
   H2O [endoplasmic reticulum membrane] + trans-hexacos-2-enoyl-CoA [endoplasmic reticulum membrane] + 0.00019425 prot_O14346 [cytoplasm] => (S)-3-hydroxyhexacosanoyl-CoA [endoplasmic reticulum membrane]
   Genes: PHS1 [HACD_SCHPO]

553. glycerol-3-phosphate acyltransferase (16:1), ER membrane (No1)
   palmitoleoyl-CoA(4-) [endoplasmic reticulum membrane] + glycerol 3-phosphate [endoplasmic reticulum membrane] + 5.8851e-06 prot_Q9P7P0 [cytoplasm] => CoA [endoplasmic reticulum membrane] + 1-acyl-sn-glycerol 3-phosphate (16:1) [endoplasmic reticulum membrane]
   Genes: SCT1 [YOL4_SCHPO]

554. 1-acyl-sn-glycerol-3-phosphate acyltransferase (1-16:1, 2-16:1), ER membrane (No1)
   palmitoleoyl-CoA(4-) [endoplasmic reticulum membrane] + 1-acyl-sn-glycerol 3-phosphate (16:1) [endoplasmic reticulum membrane] + 8.2305e-06 prot_O42916 [cytoplasm] => CoA [endoplasmic reticulum membrane] + phosphatidate (1-16:1, 2-16:1) [endoplasmic reticulum membrane]
   Genes: ALE1 [ALE1_SCHPO]

555. 1-acyl-sn-glycerol-3-phosphate acyltransferase (1-16:1, 2-18:1), ER membrane (arm)
   oleoyl-CoA + 1-acyl-sn-glycerol 3-phosphate (16:1) => pmet_r_2335  (endoplasmic reticulum membrane)
   Genes: SLC1 [YLD2_SCHPO] or ALE1 [ALE1_SCHPO]

556. 1-acyl-sn-glycerol-3-phosphate acyltransferase (1-16:1, 2-18:1), ER membrane (No1)
   0.0037037 prot_Q9US20 [cytoplasm] + pmet_r_2335 [endoplasmic reticulum membrane] => CoA [endoplasmic reticulum membrane] + phosphatidate (1-16:1, 2-18:1) [endoplasmic reticulum membrane]
   Genes: SLC1 [YLD2_SCHPO]